Carbohydrate-active enzymes of one genome, by CAZy family (locus or protein name [GenBank protein]).
Glycoside Hydrolases (GH) in 55 proteins; GlycosylTransferases (GT) in 14 proteins; Polysaccharide Lyases (PL) in 1 proteins; Carbohydrate Esterases (CE) in 1 proteins; Carbohydrate-Binding Modules (CBM) in 8 proteins

GH2 (2): BIL_12070 [CBK70710.1]; BIL_13050 (fragment) [CBK70795.1]
GH3 (3): BIL_02240 [CBK69902.1]; BIL_06990 [CBK70292.1]; BIL_19840 [CBK71374.1]
GH5 (2): BIL_02210 [CBK69899.1]; BIL_06980 [CBK70291.1]
GH13 (7): BIL_19670 [CBK71359.1]; BIL_17040 [CBK71138.1]; BIL_18340 [CBK71257.1]; BIL_18420 [CBK71263.1]; BIL_20200 [CBK71403.1]; BIL_11290 [CBK70644.1]; BIL_20220 [CBK71405.1]
GH20 (1): BIL_01040 [CBK69800.1]
GH25+CBM50 (1): BIL_16460 [CBK71086.1]
GH31 (3): BIL_18270 [CBK71251.1]; BIL_18480 [CBK71268.1]; BIL_01020 [CBK69798.1]
GH32 (1): BIL_00500 [CBK69756.1]
GH36 (2): BIL_20090 [CBK71395.1]; BIL_20210 [CBK71404.1]
GH38 (2): BIL_06930 [CBK70287.1]; BIL_06940 [CBK70288.1]
GH42 (2): BIL_15140 [CBK70970.1]; BIL_14030 [CBK70878.1]
GH43 (5): BIL_06020 [CBK70219.1]; BIL_06070 [CBK70222.1]; BIL_06410 [CBK70246.1]; BIL_17380 [CBK71170.1]; BIL_06080 (fragment) [CBK70223.1]
GH43+CBM22+CBM91 (1): BIL_04740 (fragment) [CBK70116.1]
GH43+CBM91 (1): BIL_02800 [CBK69950.1]
GH51 (4): BIL_14000 [CBK70875.1]; BIL_04040 [CBK70058.1]; BIL_18500 [CBK71269.1]; BIL_06110 [CBK70224.1]
GH53+CBM61 (1): BIL_15120 [CBK70968.1]
GH77 (2): BIL_04440 [CBK70091.1]; BIL_18320 [CBK71255.1]
GH85 (1): BIL_07000 [CBK70293.1]
GH112 (1): BIL_03770 [CBK70037.1]
GH120 (1): BIL_02770 [CBK69948.1]
GH121 (1): BIL_17390 [CBK71171.1]
GH125 (1): BIL_07030 [CBK70295.1]
GH127 (2): BIL_17400 [CBK71172.1]; BIL_06170 [CBK70228.1]
GH129 (1): BIL_10480 [CBK70578.1]
GH172 (1): BIL_13830 [CBK70859.1]
GH184 (1): BIL_11150 [CBK70631.1]
GHnc (2): BIL_08410 [CBK70411.1]; BIL_14640 [CBK70929.1]
GT2 (6): BIL_17560 [CBK71186.1]; BIL_03130 [CBK69981.1]; BIL_19900 [CBK71379.1]; BIL_01190 [CBK69813.1]; BIL_03150 [CBK69983.1]; BIL_05810 [CBK70202.1]
GT4 (3): BIL_10460 [CBK70576.1]; BIL_13340 [CBK70820.1]; BIL_14950 (fragment) [CBK70954.1]
GT28 (1): BIL_06860 [CBK70282.1]
GT35 (1): BIL_19060 [CBK71311.1]
GT51 (1): BIL_14530 [CBK70919.1]
GT119 (2): BIL_06850 [CBK70281.1]; BIL_18960 [CBK71302.1]
PL27 (1): BIL_15690 [CBK71019.1]
CE9 (1): BIL_07090 [CBK70301.1]
CBM48+GH13 (3): BIL_12280 [CBK70730.1]; BIL_04410 [CBK70089.1]; BIL_12110 [CBK70714.1]

Name of this entry: Bifidobacterium longum subsp. longum F8.